Nicotinate and nicotinamide metabolism in unclassified Faecalibacterium (metagenomic species pangenome msp_0817)
Subsystem of Gut microbiome atlas model msp_0817, a genome-scale metabolic model of unclassified Faecalibacterium (metagenomic species pangenome msp_0817). It holds 14 reactions.
The model file names no subsystems; reactions are grouped by the subsystem or pathway that their identifiers have in BiGG, VMH, KEGG or MetaCyc, so a group may be only a fragment of its pathway.

reaction | equation | compartment | EC | gene rule | PMID
ATP:NAD+ 2'-phosphotransferase | ATP + NAD → NADP + ADP | cytosol | 2.7.1.23 | - | -
ATP:nicotinamide-nucleotide adenylyltransferase | ATP + Nicotinamide ribonucleotide ⇌ NAD + PPi | cytosol | 2.7.7.1, 2.7.7.18 | - | -
Nicotinamide-D-ribonucleotide amidohydrolase | H2O + Nicotinamide ribonucleotide → NH3 + Nicotinate ribonucleotide | cytosol | 3.5.1.42 | - | -
Nicotinate D-ribonucleotide:pyrophosphate phosphoribosyltransferase | PPi + Nicotinate ribonucleotide ⇌ H+ + PRPP + Niacin | cytosol | 2.4.2.11 | - | -
Nicotinate D-ribonucleoside:orthophosphate ribosyltransferase | Phosphate + Nicotinate D-ribonucleoside ⇌ Niacin + Ribose 1-phosphate | cytosol | 2.4.2.1 | - | -
N-Ribosylnicotinamide:orthophosphate ribosyltransferase | Phosphate + N-Ribosylnicotinamide ⇌ Nicotinamide + Ribose 1-phosphate | cytosol | 2.4.2.1 | - | -
ATP:nicotinamide-nucleotide adenylyltransferase | ATP + Nicotinate ribonucleotide ⇌ PPi + Deamido-NAD | cytosol | 2.7.7.1, 2.7.7.18 | - | -
Deamino-NAD+:ammonia ligase (AMP-forming) | ATP + NH3 + Deamido-NAD → NAD + PPi + AMP | cytosol | 6.3.1.5 | - | -
Deamido-NAD+:L-glutamine amido-ligase (AMP-forming) | H2O + ATP + L-Glutamine + Deamido-NAD → NAD + PPi + AMP + L-Glutamate | cytosol | 6.3.5.1 | - | -
Nicotinate D-ribonucleotide phosphohydrolase | H2O + Nicotinate ribonucleotide → Phosphate + H+ + Nicotinate D-ribonucleoside | cytosol | 3.1.3.5 | - | -
Nicotinamide ribonucleotide phosphohydrolase | H2O + Nicotinamide ribonucleotide → Phosphate + H+ + N-Ribosylnicotinamide | cytosol | 3.1.3.5 | - | -
L-aspartate:NADP+ oxidoreductase (deaminating) | NADP + L-Aspartate → NADPH + 2 H+ + Iminoaspartate | cytosol | 1.4.1.21 | - | -
quinolinate synthase | Glycerone-phosphate + Iminoaspartate → 2 H2O + Phosphate + H+ + Quinolinate | cytosol | 2.5.1.72 | - | -
L-aspartate:NAD+ oxidoreductase (deaminating) | NAD + L-Aspartate → NADH + 2 H+ + Iminoaspartate | cytosol | 1.4.1.21 | - | -